Pyridoxine 5'-phosphate biosynthesis in Neolewinella litorea

Class: Cofactor biosynthesis. Proteins placed by automatic annotation (unreviewed entries).

Sub-pathway: pyridoxine 5'-phosphate from D-erythrose 4-phosphate
Step 3 of 5: phosphoserine transaminase (EC 2.6.1.52). Genes: serC (E4021_00770, A0A4S4NMW2)
  4-(phosphooxy)-L-threonine + 2-oxoglutarate = (R)-3-hydroxy-2-oxo-4-phosphooxybutanoate + L-glutamate [RHEA:16573]
  O-phospho-L-serine + 2-oxoglutarate = 3-phosphooxypyruvate + L-glutamate [RHEA:14329]
Step 5 of 5: pyridoxine 5'-phosphate synthase (EC 2.6.99.2). Genes: pdxJ (E4021_05880, A0A4S4NK85)
  3-amino-2-oxopropyl phosphate + 1-deoxy-D-xylulose 5-phosphate = pyridoxine 5'-phosphate + phosphate + 2 H2O + H(+) [RHEA:15265]
